Selenocysteinyl-tRNA(Sec) biosynthesis in Acanthosepion pharaonis

Class: Aminoacyl-tRNA biosynthesis. Proteins placed by automatic annotation (unreviewed entries).

Sub-pathway: selenocysteinyl-tRNA(Sec) from L-seryl-tRNA(Sec) (archaeal/eukaryal route)
Step 2 of 2: O-phospho-L-seryl-tRNA(Sec):L-selenocysteinyl-tRNA synthase (EC 2.9.1.2). Genes: SPHA_68291 (A0A812E872)
  O-phospho-L-seryl-tRNA(Sec) + selenophosphate + H2O = L-selenocysteinyl-tRNA(Sec) + 2 phosphate [RHEA:25041]
